Siroheme biosynthesis in Hathewaya histolytica

Class: Porphyrin-containing compound metabolism. Proteins placed by automatic annotation (unreviewed entries).

Sub-pathway: sirohydrochlorin from precorrin-2
Step 1 of 1: precorrin-2 dehydrogenase (EC 1.3.1.76). Genes: cysG_1 (NCTC503_00578, A0A4V6KCB0)
  precorrin-2 + NAD(+) = sirohydrochlorin + NADH + 2 H(+) [RHEA:15613]
